Coenzyme A biosynthesis in Sphingomonas cavernae

Class: Cofactor biosynthesis. Proteins placed by automatic annotation (unreviewed entries).

Sub-pathway: CoA from (R)-pantothenate
Step 1 of 5: pantothenate kinase (EC 2.7.1.33). Genes: coaX (D3876_15325, A0A418W5N7)
  (R)-pantothenate + ATP = (R)-4'-phosphopantothenate + ADP + H(+) [RHEA:16373]
Step 3 of 5: phosphopantothenoylcysteine decarboxylase (EC 4.1.1.36); phosphopantothenate--cysteine ligase (CTP) (EC 6.3.2.5). Genes: coaBC (D3876_12145, A0A418WLP5)
  N-[(R)-4-phosphopantothenoyl]-L-cysteine + H(+) = (R)-4'-phosphopantetheine + CO2 [RHEA:16793]
  (R)-4'-phosphopantothenate + L-cysteine + CTP = N-[(R)-4-phosphopantothenoyl]-L-cysteine + CMP + diphosphate + H(+) [RHEA:19397]
Step 4 of 5: pantetheine-phosphate adenylyltransferase (EC 2.7.7.3). Genes: coaD (D3876_11565, A0A418WLI1)
  (R)-4'-phosphopantetheine + ATP + H(+) = 3'-dephospho-CoA + diphosphate [RHEA:19801]
Step 5 of 5: dephospho-CoA kinase (EC 2.7.1.24). Genes: coaE (D3876_05385, A0A418WRF3)
  3'-dephospho-CoA + ATP = ADP + CoA + H(+) [RHEA:18245]
